Organism: Candidatus Pantoea edessiphila. Proteins placed by automatic annotation (unreviewed entries).

Sub-pathway: L-histidine from 5-phospho-alpha-D-ribose 1-diphosphate
Step 1 of 9: ATP phosphoribosyltransferase (EC 2.4.2.17). Genes: hisG (CRV10_00600, A0A2P5SWN0)
  1-(5-phospho-beta-D-ribosyl)-ATP + diphosphate = 5-phospho-alpha-D-ribose 1-diphosphate + ATP [RHEA:18473]
Step 3 of 9: phosphoribosyl-AMP cyclohydrolase (EC 3.5.4.19); phosphoribosyl-ATP diphosphatase (EC 3.6.1.31). Genes: hisI (CRV10_00565, A0A2P5SWL5)
  1-(5-phospho-beta-D-ribosyl)-5'-AMP + H2O = 1-(5-phospho-beta-D-ribosyl)-5-[(5-phospho-beta-D-ribosylamino)methylideneamino]imidazole-4-carboxamide [RHEA:20049]
  1-(5-phospho-beta-D-ribosyl)-ATP + H2O = 1-(5-phospho-beta-D-ribosyl)-5'-AMP + diphosphate + H(+) [RHEA:22828]
Step 4 of 9: 1-(5-phosphoribosyl)-5-[(5-phosphoribosylamino)methylideneamino]imidazole-4-carboxamide isomerase (EC 5.3.1.16). Genes: hisA (CRV10_00575, A0A2P5SWQ0)
  1-(5-phospho-beta-D-ribosyl)-5-[(5-phospho-beta-D-ribosylamino)methylideneamino]imidazole-4-carboxamide = 5-[(5-phospho-1-deoxy-D-ribulos-1-ylimino)methylamino]-1-(5-phospho-beta-D-ribosyl)imidazole-4-carboxamide [RHEA:15469]
Step 5 of 9: imidazole glycerol-phosphate synthase (EC 4.3.2.10). Genes: hisF (CRV10_00570, A0A2P5SWM9)
  5-[(5-phospho-1-deoxy-D-ribulos-1-ylimino)methylamino]-1-(5-phospho-beta-D-ribosyl)imidazole-4-carboxamide + L-glutamine = D-erythro-1-(imidazol-4-yl)glycerol 3-phosphate + 5-amino-1-(5-phospho-beta-D-ribosyl)imidazole-4-carboxamide + L-glutamate + H(+) [RHEA:24793]
Step 5 of 9: imidazole glycerol-phosphate synthase (EC 4.3.2.10); glutaminase (EC 3.5.1.2). Genes: hisH (CRV10_00580, A0A2P5SWQ1)
  5-[(5-phospho-1-deoxy-D-ribulos-1-ylimino)methylamino]-1-(5-phospho-beta-D-ribosyl)imidazole-4-carboxamide + L-glutamine = D-erythro-1-(imidazol-4-yl)glycerol 3-phosphate + 5-amino-1-(5-phospho-beta-D-ribosyl)imidazole-4-carboxamide + L-glutamate + H(+) [RHEA:24793]
  L-glutamine + H2O = L-glutamate + NH4(+) [RHEA:15889]
Step 6 of 9: imidazoleglycerol-phosphate dehydratase (EC 4.2.1.19); histidinol-phosphatase (EC 3.1.3.15). Genes: hisB (CRV10_00585, A0A2P5SWP4)
  D-erythro-1-(imidazol-4-yl)glycerol 3-phosphate = 3-(imidazol-4-yl)-2-oxopropyl phosphate + H2O [RHEA:11040]
  L-histidinol phosphate + H2O = L-histidinol + phosphate [RHEA:14465]
Step 7 of 9: histidinol-phosphate transaminase (EC 2.6.1.9). Genes: hisC (CRV10_00590, A0A2P5SWQ2)
  L-histidinol phosphate + 2-oxoglutarate = 3-(imidazol-4-yl)-2-oxopropyl phosphate + L-glutamate [RHEA:23744]
Step 9 of 9: histidinol dehydrogenase (EC 1.1.1.23). Genes: hisD (CRV10_00595, A0A2P5SWP7)
  L-histidinol + 2 NAD(+) + H2O = L-histidine + 2 NADH + 3 H(+) [RHEA:20641]

Pathway: L-histidine biosynthesis (amino-acid biosynthesis) in Candidatus Pantoea edessiphila.
